Organism: Desulfurella amilsii. Proteins placed by automatic annotation (unreviewed entries).

Other members. Genes: acpP (DESAMIL20_124, A0A1X4XZQ6)

Pathway: KDO(2)-lipid A biosynthesis (glycolipid biosynthesis) in Desulfurella amilsii.
